16S rRNA modification in Yoonia vestfoldensis SMR4r

Genome GCF_002158905.1 (Alphaproteobacteria); 12 of 16 orthologous groups present.

- RsmA, 16S rRNA A1518 and A1519 N6-dimethyltransferase RsmA/KsgA/DIM1 (COG0030; EC 2.1.1.182): LOKVESSMR4R_RS08065 (WP_087207326.1, 281 aa)
  adenosine(1518)/adenosine(1519) in 16S rRNA + 4 S-adenosyl-L-methionine = N(6)-dimethyladenosine(1518)/N(6)-dimethyladenosine(1519) in 16S rRNA + 4 S-adenosyl-L-homocysteine + 4 H(+)
- RsmB, 16S rRNA C967 or C1407 C5-methylase, RsmB/RsmF family (COG0144; EC 2.1.1.176): LOKVESSMR4R_RS06395 (WP_087206810.1, 389 aa), LOKVESSMR4R_RS18890 (WP_087212071.1, 422 aa)
  cytidine(967) in 16S rRNA + S-adenosyl-L-methionine = 5-methylcytidine(967) in 16S rRNA + S-adenosyl-L-homocysteine + H(+)
- RsmC, 16S rRNA G1207 or 23S rRNA G1835 methylase RsmC/RlmG (COG2813; EC 2.1.1.172;EC 2.1.1.174): LOKVESSMR4R_RS03680 (WP_087206357.1, 325 aa)
  guanosine(1207) in 16S rRNA + S-adenosyl-L-methionine = N(2)-methylguanosine(1207) in 16S rRNA + S-adenosyl-L-homocysteine + H(+); guanosine(1835) in 23S rRNA + S-adenosyl-L-methionine = N(2)-methylguanosine(1835) in 23S rRNA + S-adenosyl-L-homocysteine + H(+)
- RsmD, 16S rRNA G966 N2-methylase RsmD (COG0742; EC 2.1.1.171): LOKVESSMR4R_RS14615 (WP_087209857.1, 187 aa)
  guanosine(966) in 16S rRNA + S-adenosyl-L-methionine = N(2)-methylguanosine(966) in 16S rRNA + S-adenosyl-L-homocysteine + H(+)
- RsmE, 16S rRNA U1498 N3-methylase RsmE (COG1385; EC 2.1.1.193): LOKVESSMR4R_RS14235 (WP_087213308.1, 240 aa)
  uridine(1498) in 16S rRNA + S-adenosyl-L-methionine = N(3)-methyluridine(1498) in 16S rRNA + S-adenosyl-L-homocysteine + H(+)
- RsmG, 16S rRNA G527 N7-methylase RsmG (COG0357; EC 2.1.1.170): LOKVESSMR4R_RS17755 (WP_087211501.1, 204 aa)
  guanosine(527) in 16S rRNA + S-adenosyl-L-methionine = N(7)-methylguanosine(527) in 16S rRNA + S-adenosyl-L-homocysteine
- RmsH, 16S rRNA C1402 N4-methylase RsmH (COG0275; EC 2.1.1.199): LOKVESSMR4R_RS04880 (WP_087206556.1, 326 aa)
  cytidine(1402) in 16S rRNA + S-adenosyl-L-methionine = N(4)-methylcytidine(1402) in 16S rRNA + S-adenosyl-L-homocysteine + H(+)
- RsmI, 16S rRNA C1402 (ribose-2'-O) methylase RsmI (COG0313; EC 2.1.1.198): LOKVESSMR4R_RS13745 (WP_087209432.1, 286 aa)
  cytidine(1402) in 16S rRNA + S-adenosyl-L-methionine = 2'-O-methylcytidine(1402) in 16S rRNA + S-adenosyl-L-homocysteine + H(+)
- RimM, 16S rRNA maturation factor RimM (COG0806): LOKVESSMR4R_RS13505 (WP_087209302.1, 171 aa)
- RsuA, 16S rRNA U516 or 23S rRNA U2605 pseudouridylate synthase RsuA (COG1187; EC 5.4.99.19): LOKVESSMR4R_RS09975 (WP_087212996.1, 183 aa), LOKVESSMR4R_RS10765 (WP_087208276.1, 274 aa)
  uridine(516) in 16S rRNA = pseudouridine(516) in 16S rRNA
- YbeY, 16S rRNA maturation RNase YbeY (COG0319): LOKVESSMR4R_RS11050 (WP_087208377.1, 164 aa)
- RlmE, 16S rRNA U1369 methylase RlmE/FtsJ (COG0293): LOKVESSMR4R_RS06470 (WP_087206822.1, 243 aa)
Not found in this genome: IMP4 (COG2136), Nop10 (COG2260), Tsr3 (COG2042), GAR1 (COG3277)
